DUMP biosynthesis in Falsiroseomonas bella

Class: Pyrimidine metabolism. Proteins placed by automatic annotation (unreviewed entries).

Sub-pathway: dUMP from dCTP (dUTP route)
Step 1 of 2: dCTP deaminase (EC 3.5.4.13). Genes: dcd (DFH01_22205, A0A317F7C5)
  dCTP + H2O + H(+) = dUTP + NH4(+) [RHEA:22680]
Step 2 of 2: dUTP diphosphatase (EC 3.6.1.23). Genes: dut (DFH01_08320, A0A317FGY1)
  dUTP + H2O = dUMP + diphosphate + H(+) [RHEA:10248]
